Glycine, serine and threonine metabolism in Haemonchus contortus
Subsystem of L4mf_union_c (haecon-GEM), a genome-scale metabolic model of Haemonchus contortus. It holds 4 reactions and 6 genes.

1. 5,10-Methylenetetrahydrofolate:glycine hydroxymethyltransferase, EC 2.1.2.1
   5,10-methylene-THF + glycine + H2O => serine + THF  (cytosol)
   Genes: V3C99_001245

2. MAR04584, EC 2.7.3.2
   ADP + creatine-phosphate + H+ => ATP + creatine  (cytosol)
   Genes: V3C99_004358 or V3C99_019083

3. MAR04199, EC 3.5.1.14
   N-acetyl-L-alanine + H2O <=> acetate + alanine  (cytosol)
   Genes: V3C99_001866 or V3C99_010078

4. Dihydrolipoamide:NAD+ oxidoreductase, EC 1.8.1.4, 2.1.2.10
   dihydrolipoamide + NAD+ => lipoamide + H+ + NADH  (mitochondria)
   Genes: V3C99_007839